Butanoate metabolism - Corynebacterium provencense
KEGG pathway cpre00650
Organism: Corynebacterium provencense (Prokaryotes > Bacteria > Actinomycetota > Corynebacterium)
The steps and any description are KEGG's general ones. This genome's genes are matched to them by orthology.
Class: Metabolism > Carbohydrate metabolism

GABA (gamma-Aminobutyrate) shunt (module M00027, complete in this genome):
Step 1: L-Glutamate => 4-Aminobutanoate. L-Glutamate <=> 4-Aminobutanoate + CO2 (R00261, EC 4.1.1.15). Catalysed by glutamate decarboxylase: gadB (Csp1_26910).
Step 2: 4-Aminobutanoate <=> Succinate semialdehyde. 4-Aminobutanoate + 2-Oxoglutarate <=> Succinate semialdehyde + L-Glutamate (R01648, EC 2.6.1.19). Catalysed by 4-aminobutyrate aminotransferase / (S)-3-amino-2-methylpropionate transaminase / 5-aminovalerate transaminase: gabT (Csp1_26230).
Step 3: Succinate semialdehyde => Succinate. Succinate semialdehyde + NAD+ + H2O <=> Succinate + NADH + H+ (R00713, EC 1.2.1.16). Catalysed by succinate-semialdehyde dehydrogenase / glutarate-semialdehyde dehydrogenase: gabD1_1 (Csp1_00810), gabD1_2 (Csp1_01910), gabD1_3 (Csp1_02730), gabD2 (Csp1_09450), sad_1 (Csp1_18220), gabD1_4 (Csp1_18670), gabD1_5 (Csp1_18950), sad_2 (Csp1_26220), gabD1_6 (Csp1_26300). Alternatively: Succinate semialdehyde + NADP+ + H2O <=> Succinate + NADPH + H+ (R00714, EC 1.2.1.16, 1.2.1.79). Catalysed by succinate-semialdehyde dehydrogenase / glutarate-semialdehyde dehydrogenase: gabD1_1, gabD1_2, gabD1_3, gabD2, sad_1, gabD1_4, gabD1_5, sad_2, gabD1_6.

Further reactions:
  Acetyl-CoA <=> Acetoacetyl-CoA. 2 Acetyl-CoA <=> CoA + Acetoacetyl-CoA (R00238, EC 2.3.1.9). Catalysed by acetyl-CoA C-acetyltransferase: Csp1_08480, fadI (Csp1_15460), fadA (Csp1_24540).
  Acetoacetyl-CoA + Acetyl-CoA => (S)-3-Hydroxy-3-methylglutaryl-CoA. (S)-3-Hydroxy-3-methylglutaryl-CoA + CoA <=> Acetyl-CoA + H2O + Acetoacetyl-CoA (R01978, EC 2.3.3.10). Catalysed by hydroxymethylglutaryl-CoA synthase: mvaS (Csp1_09280).
  Acetoacetate <=> Acetoacetyl-CoA. Succinyl-CoA + Acetoacetate <=> Succinate + Acetoacetyl-CoA (R00410, EC 2.8.3.5). Catalysed by 3-oxoacid CoA-transferase subunit A: scoA (Csp1_26130); 3-oxoacid CoA-transferase subunit B: scoB (Csp1_26140).
  Succinate <=> Fumarate. Quinone + Succinate <=> Hydroquinone + Fumarate (R02164, EC 1.3.5.1). Catalysed by succinate dehydrogenase flavoprotein subunit: frdA_1 (Csp1_05020); succinate dehydrogenase iron-sulfur subunit: frdB (Csp1_05030); succinate dehydrogenase cytochrome b subunit: Csp1_05010.
  Pyruvate => (S)-2-Acetolactate. (S)-2-Acetolactate + CO2 <=> 2 Pyruvate (R00226, EC 2.2.1.6). Catalysed by acetolactate synthase I/II/III large subunit: ilvB1 (Csp1_10760), aruI (Csp1_22010); acetolactate synthase I/III small subunit: ilvH (Csp1_10770).
  (S)-2-Acetolactate => (R)-Acetoin. (S)-2-Acetolactate <=> (R)-Acetoin + CO2 (R02948, EC 4.1.1.5). Catalysed by acetolactate decarboxylase: alsD (Csp1_24770).
  (R)-Acetoin <=> (R,R)-Butane-2,3-diol. (R,R)-Butane-2,3-diol + NAD+ <=> (R)-Acetoin + NADH + H+ (R02946, EC 1.1.1.4). Catalysed by (R,R)-butanediol dehydrogenase / meso-butanediol dehydrogenase / diacetyl reductase: gutB (Csp1_18090); meso-butanediol dehydrogenase / (S,S)-butanediol dehydrogenase / diacetyl reductase: budC (Csp1_25220).
  Diacetyl => (R)-Acetoin. (R)-Acetoin + NAD+ <=> Diacetyl + NADH + H+ (R02855, EC 1.1.1.303). Catalysed by (R,R)-butanediol dehydrogenase / meso-butanediol dehydrogenase / diacetyl reductase: gutB; meso-butanediol dehydrogenase / (S,S)-butanediol dehydrogenase / diacetyl reductase: budC.
  Diacetyl => (S)-Acetoin. Diacetyl + NADH + H+ <=> (S)-Acetoin + NAD+ (R09078, EC 1.1.1.304). Catalysed by meso-butanediol dehydrogenase / (S,S)-butanediol dehydrogenase / diacetyl reductase: budC.
  (S)-Acetoin <=> (S,S)-Butane-2,3-diol. (S,S)-Butane-2,3-diol + NAD+ <=> (S)-Acetoin + NADH + H+ (R03707, EC 1.1.1.76). Catalysed by meso-butanediol dehydrogenase / (S,S)-butanediol dehydrogenase / diacetyl reductase: budC.
  Crotonoyl-CoA <=> (S)-3-Hydroxybutanoyl-CoA. (S)-3-Hydroxybutanoyl-CoA <=> Crotonoyl-CoA + H2O (R03026, EC 4.2.1.17). Catalysed by enoyl-CoA hydratase: echA8 (Csp1_21340); 3-hydroxyacyl-CoA dehydrogenase / enoyl-CoA hydratase / 3-hydroxybutyryl-CoA epimerase: fadJ (Csp1_24550).
  (S)-3-Hydroxybutanoyl-CoA <=> Acetoacetyl-CoA. (S)-3-Hydroxybutanoyl-CoA + NAD+ <=> Acetoacetyl-CoA + NADH + H+ (R01975, EC 1.1.1.35). Catalysed by 3-hydroxyacyl-CoA dehydrogenase: hbd (Csp1_17760); 3-hydroxyacyl-CoA dehydrogenase / enoyl-CoA hydratase / 3-hydroxybutyryl-CoA epimerase: fadJ.
  (S)-3-Hydroxybutanoyl-CoA <=> Acetoacetyl-CoA. (S)-3-Hydroxybutanoyl-CoA + NADP+ <=> Acetoacetyl-CoA + NADPH + H+ (R01976, EC 1.1.1.157). Catalysed by 3-hydroxybutyryl-CoA dehydrogenase: fadB2 (Csp1_17700), hbd.
  (S)-3-Hydroxybutanoyl-CoA <=> (R)-3-Hydroxybutanoyl-CoA (R03276, EC 5.1.2.3). Catalysed by 3-hydroxyacyl-CoA dehydrogenase / enoyl-CoA hydratase / 3-hydroxybutyryl-CoA epimerase: fadJ.
  Succinyl-CoA <=> Succinate. Succinyl-CoA + Acetate <=> Acetyl-CoA + Succinate (R10343, EC 2.8.3.18). Catalysed by succinyl-CoA:acetate CoA-transferase: Csp1_21460, Csp1_21470.
  meso-2,3-Butanediol <=> (S)-Acetoin. meso-2,3-Butanediol + NAD+ <=> (S)-Acetoin + NADH + H+ (R10504, EC 1.1.1.-). Catalysed by (R,R)-butanediol dehydrogenase / meso-butanediol dehydrogenase / diacetyl reductase: gutB.
  meso-2,3-Butanediol <=> (R)-Acetoin. meso-2,3-Butanediol + NAD+ <=> (R)-Acetoin + NADH + H+ (R10505, EC 1.1.1.-). Catalysed by meso-butanediol dehydrogenase / (S,S)-butanediol dehydrogenase / diacetyl reductase: budC.

Modules complete in this genome:
  GABA (gamma-Aminobutyrate) shunt (M00027)
